Organism: Sinimarinibacterium flocculans. Proteins placed by automatic annotation (unreviewed entries).

Sub-pathway: pyridoxine 5'-phosphate from D-erythrose 4-phosphate
Step 3 of 5: phosphoserine transaminase (EC 2.6.1.52). Genes: serC (C8D93_101578, A0A318EPV9)
  4-(phosphooxy)-L-threonine + 2-oxoglutarate = (R)-3-hydroxy-2-oxo-4-phosphooxybutanoate + L-glutamate [RHEA:16573]
  O-phospho-L-serine + 2-oxoglutarate = 3-phosphooxypyruvate + L-glutamate [RHEA:14329]
Step 4 of 5: 4-hydroxythreonine-4-phosphate dehydrogenase (EC 1.1.1.262). Genes: pdxA (C8D93_10279, A0A318ECD5)
  4-(phosphooxy)-L-threonine + NAD(+) = 3-amino-2-oxopropyl phosphate + CO2 + NADH [RHEA:32275]
Step 5 of 5: pyridoxine 5'-phosphate synthase (EC 2.6.99.2). Genes: pdxJ (C8D93_101102, A0A318EJK0)
  3-amino-2-oxopropyl phosphate + 1-deoxy-D-xylulose 5-phosphate = pyridoxine 5'-phosphate + phosphate + 2 H2O + H(+) [RHEA:15265]

Pathway: pyridoxine 5'-phosphate biosynthesis (cofactor biosynthesis) in Sinimarinibacterium flocculans.
